GDP-alpha-D-mannose biosynthesis in Aulographum hederae CBS 113979

Class: Nucleotide-sugar biosynthesis. Proteins placed by automatic annotation (unreviewed entries).

Sub-pathway: alpha-D-mannose 1-phosphate from D-fructose 6-phosphate
Step 1 of 2: mannose-6-phosphate isomerase (EC 5.3.1.8). Genes: K402DRAFT_396939 (A0A6G1GR45), K402DRAFT_372588 (A0A6G1H752)
  D-mannose 6-phosphate = D-fructose 6-phosphate [RHEA:12356]
Step 2 of 2: phosphomannomutase (EC 5.4.2.8). Genes: K402DRAFT_395520 (A0A6G1GUN0)
  alpha-D-mannose 1-phosphate = D-mannose 6-phosphate [RHEA:11140]

Sub-pathway: GDP-alpha-D-mannose from alpha-D-mannose 1-phosphate (GTP route)
Step 1 of 1: mannose-1-phosphate guanylyltransferase (EC 2.7.7.13). Genes: K402DRAFT_406228 (A0A6G1GTY5)
  alpha-D-mannose 1-phosphate + GTP + H(+) = GDP-alpha-D-mannose + diphosphate [RHEA:15229]
